Organism: Simplicispira suum. Proteins placed by automatic annotation (unreviewed entries).

Sub-pathway: xanthine from guanine
Step 1 of 1: guanine deaminase (EC 3.5.4.3). Genes: guaD (C6571_03610, A0A2S0MX69)
  guanine + H2O + H(+) = xanthine + NH4(+) [RHEA:14665]

Pathway: guanine degradation (purine metabolism) in Simplicispira suum.
